Type V secretion system in Acidiphilium multivorum AIU301

Genome GCF_000202835.1 (Alphaproteobacteria); 3 of 4 orthologous groups present.

- FhaC, Two-partner (type Vb) secretion system  protein, HlyB/FhaC/ShlB/HecB family (COG2831): ACMV_RS05825 (WP_013639839.1, 370 aa), ACMV_RS06390 (WP_013639899.1, 560 aa), ACMV_RS11665 (WP_013640546.1, 575 aa)
- TamB, Autotransporter translocation and assembly protein TamB (COG2911): ACMV_RS00915 (WP_013639231.1, 1319 aa)
- EstA, Secreted esterase EstA, contains T5SS autotransporter beta-barrel domain (COG5571): ACMV_RS04835 (WP_231844485.1, 654 aa), ACMV_RS21780 (WP_269447782.1, 1542 aa)
Not found in this genome: Hia (COG5295)
